Wybutosine-tRNA(Phe) biosynthesis in Gymnorhina tibicen

Class: tRNA modification. Proteins placed by automatic annotation (unreviewed entries).

Member: tRNA 4-demethylwyosine synthase (AdoMet-dependent) (EC 4.1.3.44). Genes: Tyw1 (GYMTIB_R05350, A0A7L1B6N2)
  N(1)-methylguanosine(37) in tRNA(Phe) + pyruvate + S-adenosyl-L-methionine = 4-demethylwyosine(37) in tRNA(Phe) + 5'-deoxyadenosine + L-methionine + CO2 + H2O [RHEA:36347]
Member: tRNA(Phe) 7-[(3-amino-3-carboxypropyl)-4-demethylwyosine(37)-N(4)]-methyltransferase (EC 2.1.1.282). Genes: Tyw3 (GYMTIB_R05453, A0A7L1AAW7)
  4-demethyl-7-[(3S)-3-amino-3-carboxypropyl]wyosine(37) in tRNA(Phe) + S-adenosyl-L-methionine = 7-[(3S)-3-amino-3-carboxypropyl]wyosine(37) in tRNA(Phe) + S-adenosyl-L-homocysteine + H(+) [RHEA:36635]
Member: tRNA(Phe) [7-(3-amino-3-carboxypropyl)wyosine(37)-O]-methyltransferase (EC 2.1.1.290); tRNA(Phe) {7-[3-amino-3-(methoxycarbonyl)propyl]wyosine(37)-N}-methoxycarbonyltransferase (EC 2.3.1.231). Genes: Lcmt2 (GYMTIB_R01402, A0A7L1AZX0)
  7-[(3S)-3-amino-3-carboxypropyl]wyosine(37) in tRNA(Phe) + S-adenosyl-L-methionine = 7-[(3S)-(3-amino-3-methoxycarbonyl)propyl]wyosine(37) in tRNA(Phe) + S-adenosyl-L-homocysteine [RHEA:36903]
  7-[(3S)-(3-amino-3-methoxycarbonyl)propyl]wyosine(37) in tRNA(Phe) + S-adenosyl-L-methionine + CO2 = wybutosine(37) in tRNA(Phe) + S-adenosyl-L-homocysteine + 2 H(+) [RHEA:37119]
